Organism: Aliivibrio wodanis. Proteins placed by automatic annotation (unreviewed entries).

Member: glucose-1-phosphate adenylyltransferase (EC 2.7.7.27). Genes: glgC (AWOD_II_0906, A0A090IAQ3)
  alpha-D-glucose 1-phosphate + ATP + H(+) = ADP-alpha-D-glucose + diphosphate [RHEA:12120]
Member: starch synthase (EC 2.4.1.21). Genes: glgA (AWOD_II_0905, A0A090I7I1)
  [(1->4)-alpha-D-glucosyl](n) + ADP-alpha-D-glucose = [(1->4)-alpha-D-glucosyl](n+1) + ADP + H(+) [RHEA:18189]
Other members. Genes: glgB (AWOD_II_0908, A0A090ID76)

Pathway: glycogen biosynthesis (glycan biosynthesis) in Aliivibrio wodanis.
